Organism: Galdieria sulphuraria
Source: MapMan bin assignment (Mercator4 X4, Ensembl Plants 39)

Genes assigned to this bin (2):
- Gasu_27890 (glutamyl-tRNA synthetase)
- Gasu_18280 (glutamyl-tRNA synthetase)

MapMan bin: Protein biosynthesis > aminoacyl-tRNA synthetase activities > glutamate-tRNA ligase
Identifier: 17.2.7
Parent bin: Protein biosynthesis > aminoacyl-tRNA synthetase activities
